Isopentenyl diphosphate biosynthesis via mevalonate pathway in Lacticaseibacillus camelliae DSM 22697 = JCM 13995

Class: Isoprenoid biosynthesis. Proteins placed by automatic annotation (unreviewed entries).

Other members. Genes: FC75_GL002148 (A0A0R2F9U2), FC75_GL000408 (A0A0R2FHC0)
